Organism: Enterococcus termitis. Proteins placed by automatic annotation (unreviewed entries).

Member: anhydro-N-acetylmuramic acid kinase (EC 2.7.1.170). Genes: anmK (BCR25_01370, A0A1E5H6A0)
  1,6-anhydro-N-acetyl-beta-muramate + ATP + H2O = N-acetyl-D-muramate 6-phosphate + ADP + H(+) [RHEA:24952]

Pathway: 1,6-anhydro-N-acetylmuramate degradation (amino-sugar metabolism) in Enterococcus termitis.
